Nucleotide excision repair - Secundilactobacillus paracollinoides
KEGG pathway lpd03420
Organism: Secundilactobacillus paracollinoides (Prokaryotes > Bacteria > Bacilli > Secundilactobacillus)
Genes are placed on KEGG's reference pathway by orthology. The organism may not use every step.
Class: Genetic Information Processing > Replication and repair

[Genes]
- AYR62_02420: transcription-repair coupling factor [K03723; EC 5.6.2.4]
- AYR62_03390: ABC-ATPase UvrA [K03701]
- AYR62_03385: excinuclease ABC subunit B [K03702]
- AYR62_04775: excinuclease ABC subunit C [K03703]
- AYR62_08080: ATP-dependent DNA helicase PcrA [K03657; EC 5.6.2.4]
- AYR62_08990: hypothetical protein [K03657; EC 5.6.2.4]
- AYR62_09030: ATP-dependent DNA helicase [K03657; EC 5.6.2.4]
- AYR62_07170: DNA polymerase I [K02335; EC 2.7.7.7]
- ligA (AYR62_08075): DNA ligase (NAD(+)) LigA [K01972; EC 6.5.1.2]
- AYR62_09525: ATP-dependent helicase [K10844; EC 5.6.2.3]
